Organism: Croceibacter atlanticus HTCC2559, genome GCF_000196315.1 (Bacteroidota); 3 of 10 orthologous groups of one pathway present.

- AcoB, Pyruvate/2-oxoglutarate/acetoin dehydrogenase complex, dehydrogenase (E1) component, beta subunit (COG0022; EC 1.2.4.1): CA2559_RS05260 (WP_041240923.1, 686 aa), CA2559_RS10405 (WP_013187846.1, 801 aa), CA2559_RS10815 (WP_013187928.1, 668 aa), CA2559_RS13090 (WP_013188394.1, 325 aa)
- AceF, Pyruvate/2-oxoglutarate dehydrogenase complex, dihydrolipoamide acyltransferase (E2) component (COG0508; EC 2.3.1.12): CA2559_RS02025 (WP_013186168.1, 430 aa), CA2559_RS05480 (WP_013186854.1, 557 aa), CA2559_RS07575 (WP_013187275.1, 440 aa), CA2559_RS13925 (WP_013186813.1, 480 aa)
- AcoA, TPP-dependent pyruvate or acetoin dehydrogenase subunit alpha (COG1071; EC 1.2.4.1): CA2559_RS05260 (WP_041240923.1, 686 aa), CA2559_RS05485 (WP_013186855.1, 333 aa), CA2559_RS10405 (WP_013187846.1, 801 aa), CA2559_RS10815 (WP_013187928.1, 668 aa)
Not found in this genome: PorA (COG0674), PorB (COG1013), PorG (COG1014), PorD (COG1144), PflD (COG1882), AceE (COG2609), PDC1 (COG3961)

Pathway or system: Pyruvate oxidation.
